L-proline degradation into L-glutamate in Acinetobacter vivianii

Class: Amino-acid degradation. Proteins placed by automatic annotation (unreviewed entries).

Sub-pathway: L-glutamate from L-proline
Step 2 of 2: L-glutamate gamma-semialdehyde dehydrogenase (EC 1.2.1.88); proline dehydrogenase (EC 1.5.5.2). Genes: F892_01460 (N9NMK7)
  L-glutamate 5-semialdehyde + NAD(+) + H2O = L-glutamate + NADH + 2 H(+) [RHEA:30235]
  L-proline + a quinone = (S)-1-pyrroline-5-carboxylate + a quinol + H(+) [RHEA:23784]
